# Protein modification > phosphorylation > protein kinase (Haspin)

Organism: Gossypium hirsutum
Source: MapMan bin assignment (PLAZA 5.0)

Genes assigned to this bin (2):
- Gohir.D13G116600
- Gohir.A13G113400

Identifier: 18.4.11
Parent bin: Protein modification > phosphorylation
